Dimethylallyl diphosphate biosynthesis in Flammeovirga pectinis

Class: Isoprenoid biosynthesis. Proteins placed by automatic annotation (unreviewed entries).

Sub-pathway: dimethylallyl diphosphate from (2E)-4-hydroxy-3-methylbutenyl diphosphate
Step 1 of 1: 4-hydroxy-3-methylbut-2-enyl diphosphate reductase (EC 1.17.7.4). Genes: ispH (EI427_05005, A0A3S9P097)
  isopentenyl diphosphate + 2 oxidized [2Fe-2S]-[ferredoxin] + H2O = (2E)-4-hydroxy-3-methylbut-2-enyl diphosphate + 2 reduced [2Fe-2S]-[ferredoxin] + 2 H(+) [RHEA:24488]
  dimethylallyl diphosphate + 2 oxidized [2Fe-2S]-[ferredoxin] + H2O = (2E)-4-hydroxy-3-methylbut-2-enyl diphosphate + 2 reduced [2Fe-2S]-[ferredoxin] + 2 H(+) [RHEA:24825]

Not placed at a step:
Other members. Genes: EI427_04940 (A0A3S9P082)
